KDO(2)-lipid A biosynthesis in Oceanospirillum multiglobuliferum

Class: Glycolipid biosynthesis. Proteins placed by automatic annotation (unreviewed entries).

Sub-pathway: KDO(2)-lipid A from CMP-3-deoxy-D-manno-octulosonate and lipid IV(A)
Step 3 of 4: Kdo2-lipid IVA acyltransferase (EC 2.3.1.241). Genes: lpxL (BTE48_15390, A0A1T4SJP3)
  an alpha-Kdo-(2->4)-alpha-Kdo-(2->6)-lipid IVA + a fatty acyl-[ACP] = an alpha-Kdo-(2->4)-alpha-Kdo-(2->6)-(acyl)-lipid IVA + holo-[ACP] [RHEA:69396]

Not placed at a step:
Other members. Genes: acpP (BTE48_10015, A0A1T4R4H7)
